Protein modification > phosphorylation > CAMK protein kinase superfamily > protein kinase (CRK)
Carpinus fangiana, MapMan bin assignment (PLAZA 5.0)

Identifier: 18.4.5.5
Parent bin: Protein modification > phosphorylation > CAMK protein kinase superfamily

Genes assigned to this bin (5):
Cfa019993, Cfa003994, Cfa003755, Cfa016176, Cfa005451
